L-kynurenine degradation in Algoriphagus iocasae

Class: Amino-acid degradation. Proteins placed by automatic annotation (unreviewed entries).

Sub-pathway: L-alanine and anthranilate from L-kynurenine
Step 1 of 1: kynureninase (EC 3.7.1.3). Genes: kynU (FHS59_002450, A0A841MFA5)
  L-kynurenine + H2O = anthranilate + L-alanine + H(+) [RHEA:16813]
  3-hydroxy-L-kynurenine + H2O = 3-hydroxyanthranilate + L-alanine + H(+) [RHEA:25143]
